MapMan bin: Protein biosynthesis > translation termination > ribosome recycling factor (RLI/ABCE)
Species: Digitaria exilis
Database: MapMan bin assignment (PLAZA 5.0)
Identifier: 17.6.1
Parent bin: Protein biosynthesis > translation termination

Genes assigned to this bin (4):
Dexi1A01G0012390 Dexi1B01G0011600 Dexi8A01G0011770 Dexi8B01G0010680
